Threonine biosynthesis from homoserine

Organism: Nicotiana attenuata
Source: Plant Reactome R-NAT-1119262; GO: L-threonine biosynthetic process (GO:0009088)

Inferred computationally, by protein orthology, from the curated rice pathway; names of forms and residue numbers follow that pathway's proteins.

Parent pathway: Amino acid biosynthesis

Steps in order:

(1) homoserine kinase
Reaction: homoserine + ATP → O-phospho-L-homoserine + ADP
Location: plastid stroma
Enzyme or catalyst: Homologues of GHMP kinases ATP-binding protein (LOC_OS02G58510.1) [cytosol], homoserine kinase activity (EC 2.7.1.39)
Where:
  homoserine = L-homoserine
  Homologues of GHMP kinases ATP-binding protein (LOC_OS02G58510.1) = any of HSK_0, HSK_2
Follows, from another pathway: homoserine dehydrogenase (in Homoserine biosynthesis)
Leads to: step 2

(2) threonine synthase
Reaction: O-phospho-L-homoserine + H2O → Pi + L-Thr
Location: cytosol
Enzyme or catalyst: Homologues of threonine synthase (LOC_OS01G49890.1), threonine synthase activity (EC 4.2.3.1)
Where:
  L-Thr = L-threonine zwitterion
  Homologues of threonine synthase (LOC_OS01G49890.1) = any of THRC_1, THRC_2, THRC_0

Genes (5): HSK_0, HSK_2, THRC_0, THRC_1, THRC_2